Worm-GEM: Beta oxidation of branched-chain fatty acids (mitochondrial)
Organism: Caenorhabditis elegans
13 reactions and 11 genes.

- 4(R),8-dimethyl-nonanoyl-CoA + FAD => 4(R),8-dimethyl-trans-2-nonenoyl-CoA + FADH2 in the mitochondria. medium-chain acyl-CoA dehydrogenase (4(R),8-dimethyl-nonanoyl-CoA) (EC 1.3.8.7, 1.3.8.8), encoded by acdh-10 or acdh-8. PMID 10407780, 9819701, 9469587.
- 4(R),8-dimethyl-trans-2-nonenoyl-CoA + H2O => 3(S)-hydroxy-4(R),8-dimethyl-nonanoyl-CoA in the mitochondria. enoyl-CoA hydratase (4(R),8-dimethyl-trans-2-nonenoyl-CoA) (EC 4.2.1.17), encoded by ech-1.1 or ech-1.2 or ech-6. PMID 10407780, 9819701, 9469587.
- 3(S)-hydroxy-4(R),8-dimethyl-nonanoyl-CoA + NAD+ => 3-oxo-4(R),8-dimethyl-nonanoyl-CoA + H+ + NADH in the mitochondria. 3-hydroxyacyl-CoA dehydrogenase (3(S)-hydroxy-4(R),8-dimethyl-nonanoyl-CoA) (EC 1.1.1.35, 1.1.1.211), encoded by ard-1 and (ech-1.1 or ech-1.2) and B0272.3. PMID 10407780, 9819701, 9469587.
- 3-oxo-4(R),8-dimethyl-nonanoyl-CoA + CoA => 2(R),6-dimethyl-heptanoyl-CoA + acetyl-CoA in the mitochondria. acetyl-CoA C-acyltransferase (3-oxo-4(R),8-dimethyl-nonanoyl-CoA) (EC 2.3.1.16, 1.1.1.211), encoded by (ech-1.1 or ech-1.2) and hadb-1 and acaa-2. PMID 10407780, 9819701, 9469587.
- 2(R),6-dimethyl-heptanoyl-CoA => 2(S),6-dimethyl-heptanoyl-CoA in the mitochondria. alpha-methylacyl-CoA racemase (2(R),6-dimethyl-heptanoyl-CoA) (EC 5.1.99.4), encoded by C24A3.4 or ZK892.4. PMID 10407780, 9819701, 9469587.
- 2(S),6-dimethyl-heptanoyl-CoA + FAD => 2,6-dimethyl-trans-2-heptenoyl-CoA + FADH2 in the mitochondria. medium-chain acyl-CoA dehydrogenase (2(S),6-dimethyl-heptanoyl-CoA) (EC 1.3.8.7, 1.3.8.8), encoded by acdh-10 or acdh-8. PMID 10407780, 9819701, 9469587.
- 2,6-dimethyl-trans-2-heptenoyl-CoA + H2O => 3(S)-hydroxy-2(S),6-dimethyl-heptanoyl-CoA in the mitochondria. enoyl-CoA hydratase (2,6-dimethyl-trans-2-heptenoyl-CoA) (EC 4.2.1.17), encoded by ech-1.1 or ech-1.2 or ech-6. PMID 9469587, 10407780, 9819701.
- 3(S)-hydroxy-2(S),6-dimethyl-heptanoyl-CoA + NAD+ => 3-oxo-(2S)-methylisocapryloyl-CoA + H+ + NADH in the mitochondria. 3-hydroxyacyl-CoA dehydrogenase (3(S)-hydroxy-2(S),6-dimethyl-heptanoyl-CoA) (EC 1.1.1.35, 1.1.1.211), encoded by ard-1 and (ech-1.1 or ech-1.2) and B0272.3. PMID 10407780, 9819701, 9469587.
- 3-oxo-(2S)-methylisocapryloyl-CoA + CoA => 4-methyl-pentanoyl-CoA + propanoyl-CoA in the mitochondria. acetyl-CoA C-acyltransferase (3-oxo-(2S)-methylisocapryloyl-CoA) (EC 2.3.1.16, 1.1.1.211), encoded by (ech-1.1 or ech-1.2) and hadb-1 and acaa-2. PMID 10407780, 9819701, 9469587.
- 4-methyl-pentanoyl-CoA + FAD => 4-methyl-trans-2-pentenoyl-CoA + FADH2 in the mitochondria. medium-chain acyl-CoA dehydrogenase (4-methyl-pentanoyl-CoA) (EC 1.3.8.7, 1.3.8.8), encoded by acdh-10 or acdh-8. PMID 9469587, 9819701, 10407780.
- 4-methyl-trans-2-pentenoyl-CoA + H2O => 3(S)-hydroxy-4-methyl-pentanoyl-CoA in the mitochondria. enoyl-CoA hydratase, short chain (4-methyl-trans-2-pentenoyl-CoA) (EC 4.2.1.17), encoded by ech-6. PMID 10407780, 9819701, 9469587.
- 3(S)-hydroxy-4-methyl-pentanoyl-CoA + NAD+ => 3-oxo-4-methyl-pentanoyl-CoA + H+ + NADH in the mitochondria. 3-hydroxyacyl-CoA dehydrogenase (3(S)-hydroxy-4-methyl-pentanoyl-CoA) (EC 1.1.1.35, 1.1.1.211), encoded by ard-1 and (ech-1.1 or ech-1.2) and B0272.3. PMID 10407780, 9819701, 9469587.
- 3-oxo-4-methyl-pentanoyl-CoA + CoA => acetyl-CoA + isobutyryl-CoA in the mitochondria. acetyl-CoA C-acyltransferase (3-oxo-4-methyl-pentanoyl-CoA) (EC 2.3.1.16, 1.1.1.211), encoded by (ech-1.1 or ech-1.2) and hadb-1 and acaa-2. PMID 10407780, 9819701, 9469587.